Pathway: Glyoxylate and dicarboxylate metabolism - Acinetobacter pittii
KEGG pathway acc00630
Organism: Acinetobacter pittii (Prokaryotes > Bacteria > other Gammaproteobacteria > Acinetobacter)
Derived from the reference map by orthology, which does not show that the pathway is active here.
Class: Metabolism > Carbohydrate metabolism

## Glyoxylate cycle (module M00012, complete in this genome)
1. Acetyl-CoA + Oxaloacetate <=> Citrate. Citrate + CoA <=> Acetyl-CoA + H2O + Oxaloacetate (R00351, EC 2.3.3.1, 2.3.3.5). Catalysed by citrate synthase: gltA (BDGL_002157); 2-methylcitrate synthase: prpC (BDGL_002999).
2. Citrate <=> cis-Aconitate. Citrate <=> cis-Aconitate + H2O (R01325, EC 4.2.1.3). Catalysed by aconitate hydratase: acnA (BDGL_003463); aconitate hydratase 2 / 2-methylisocitrate dehydratase: acnB (BDGL_001615).
3. cis-Aconitate <=> Isocitrate. Isocitrate <=> cis-Aconitate + H2O (R01900, EC 4.2.1.3). Catalysed by aconitate hydratase: acnA; aconitate hydratase 2 / 2-methylisocitrate dehydratase: acnB.
4. Isocitrate => Glyoxylate. Isocitrate <=> Succinate + Glyoxylate (R00479, EC 4.1.3.1). Catalysed by isocitrate/methylisocitrate lyase: aceA (BDGL_000289).
5. Acetyl-CoA + Glyoxylate <=> (S)-Malate. (S)-Malate + CoA <=> Acetyl-CoA + H2O + Glyoxylate (R00472, EC 2.3.3.9). Catalysed by malate synthase: glcB (BDGL_000970).
6. (S)-Malate <=> Oxaloacetate. (S)-Malate + NAD+ <=> Oxaloacetate + NADH + H+ (R00342, EC 1.1.1.37). Catalysed by malate dehydrogenase: mdh (BDGL_002485).

## Further reactions
- Acetyl-CoA => Acetoacetyl-CoA. 2 Acetyl-CoA <=> CoA + Acetoacetyl-CoA (R00238, EC 2.3.1.9). Catalysed by acetyl-CoA C-acetyltransferase: thlA (BDGL_002304), fadA (BDGL_002313), thlA (BDGL_001094), fadI (BDGL_001535).
- Propanoyl-CoA => (S)-Methylmalonyl-CoA. ATP + Propanoyl-CoA + HCO3- <=> ADP + Orthophosphate + (S)-Methylmalonyl-CoA (R01859, EC 6.4.1.3). Catalysed by acetyl-CoA/propionyl-CoA/long-chain acyl-CoA carboxylase, biotin carboxylase, biotin carboxyl carrier protein: bccA (BDGL_000602).
- 2-Phosphoglycolate => Glycolate. 2-Phosphoglycolate + H2O <=> Glycolate + Orthophosphate (R01334, EC 3.1.3.18). Catalysed by phosphoglycolate phosphatase: BDGL_000092, gph (BDGL_003183), cbbZ (BDGL_002869), ppaX (BDGL_003313).
- Hydrogen peroxide => Oxygen. 2 Hydrogen peroxide <=> Oxygen + 2 H2O (R00009, EC 1.11.1.6). Catalysed by catalase: srpA (BDGL_000554), katE (BDGL_000766).
- Glycine => L-Serine. 5,10-Methylenetetrahydrofolate + Glycine + H2O <=> Tetrahydrofolate + L-Serine (R00945, EC 2.1.2.1). Catalysed by glycine hydroxymethyltransferase: glyA (BDGL_001800).
- Hydroxypyruvate => D-Glycerate. D-Glycerate + NAD+ <=> Hydroxypyruvate + NADH + H+ (R01388, EC 1.1.1.81). Catalysed by glyoxylate/hydroxypyruvate/2-ketogluconate reductase: tkrA (BDGL_001741).
- Hydroxypyruvate => D-Glycerate. D-Glycerate + NADP+ <=> Hydroxypyruvate + NADPH + H+ (R01392, EC 1.1.1.79, 1.1.1.81). Catalysed by glyoxylate/hydroxypyruvate/2-ketogluconate reductase: tkrA.
- Glycine => Ammonia. Glycine + Tetrahydrofolate + NAD+ <=> 5,10-Methylenetetrahydrofolate + Ammonia + CO2 + NADH + H+ (R01221, EC 1.4.1.27). Catalysed by dihydrolipoyl dehydrogenase: acoD (BDGL_001064), pdhD (BDGL_002394), lpdG (BDGL_002147); glycine cleavage system H protein: gcvH (BDGL_000921).
- Glycolate <=> Glyoxylate. Glycolate + NADP+ <=> Glyoxylate + NADPH + H+ (R00465, EC 1.1.1.79). Catalysed by glyoxylate/hydroxypyruvate/2-ketogluconate reductase: tkrA.
- L-Glutamate => L-Glutamine. ATP + L-Glutamate + Ammonia <=> ADP + Orthophosphate + L-Glutamine (R00253, EC 6.3.1.2). Catalysed by glutamine synthetase: glnA (BDGL_001841).
- Hydroxypyruvate <=> 2-Hydroxy-3-oxopropanoate (R01394, EC 5.3.1.22). Catalysed by hydroxypyruvate isomerase: hyi (BDGL_003479).
- D-Glycerate <=> 2-Hydroxy-3-oxopropanoate. D-Glycerate + NAD+ <=> 2-Hydroxy-3-oxopropanoate + NADH + H+ (R01745, EC 1.1.1.60). Catalysed by 2-hydroxy-3-oxopropionate reductase: yhaE (BDGL_001250).
- D-Glycerate <=> 2-Hydroxy-3-oxopropanoate. D-Glycerate + NADP+ <=> 2-Hydroxy-3-oxopropanoate + NADPH + H+ (R01747, EC 1.1.1.60). Catalysed by 2-hydroxy-3-oxopropionate reductase: yhaE.
- D-Glycerate => 2-Phospho-D-glycerate. D-Glycerate + ATP <=> 2-Phospho-D-glycerate + ADP (R08572, EC 2.7.1.165). Catalysed by glycerate 2-kinase: glxK (BDGL_002077).
- Acetate => Acetyl-CoA. ATP + Acetate + CoA <=> AMP + Diphosphate + Acetyl-CoA (R00235, EC 6.2.1.1). Catalysed by acetyl-CoA synthetase: acsA (BDGL_003030), acsA2 (BDGL_002776).
- (R,R)-Tartaric acid <=> Oxaloacetate. (R,R)-Tartaric acid <=> Oxaloacetate + H2O (R00339, EC 4.2.1.32). Catalysed by L(+)-tartrate dehydratase alpha subunit: ttdA (BDGL_000409); L(+)-tartrate dehydratase beta subunit: ttdB (BDGL_000408).
- 4-Hydroxy-2-oxoglutarate <=> Pyruvate + Glyoxylate (R00470, EC 4.1.3.42). Catalysed by 2-dehydro-3-deoxyphosphogluconate aldolase / (4S)-4-hydroxy-2-oxoglutarate aldolase: eda (BDGL_003398).
- N-Formylderivatives => Formate. 10-Formyltetrahydrofolate + H2O <=> Formate + Tetrahydrofolate (R00944, EC 3.5.1.10). Catalysed by formyltetrahydrofolate deformylase: purU1 (BDGL_003363).
- N-Formylderivatives => Formate. L-Formylkynurenine + H2O <=> Formate + L-Kynurenine (R01959, EC 3.5.1.9). Catalysed by arylformamidase: afmid (BDGL_001436).
- meso-Tartaric acid <=> 2-Hydroxy-3-oxosuccinate. meso-Tartaric acid + NAD+ <=> 2-Hydroxy-3-oxosuccinate + NADH + H+ (R02545, EC 1.1.1.93). Catalysed by tartrate dehydrogenase/decarboxylase / D-malate dehydrogenase: yeaU (BDGL_000116).
- (R,R)-Tartaric acid <=> 2-Hydroxy-3-oxosuccinate. (R,R)-Tartaric acid + NAD+ <=> 2-Hydroxy-3-oxosuccinate + NADH + H+ (R06180, EC 1.1.1.93). Catalysed by tartrate dehydrogenase/decarboxylase / D-malate dehydrogenase: yeaU.

## Compounds on the reference map, across all species
Oxygen; CO2; Ammonia; Pyruvate; Acetyl-CoA; L-Glutamate; 2-Oxoglutarate; Hydrogen peroxide; Acetate; Oxaloacetate; Glycine; Succinate; Glyoxylate; Formate; L-Glutamine; L-Serine; Succinyl-CoA; Propanoyl-CoA; Glycerone phosphate; Butanoyl-CoA; (S)-Malate; Citrate; Glycolate; Hydroxypyruvate; 3-Phospho-D-glycerate; Oxalate; D-Glycerate; Glycolaldehyde; Isocitrate; Oxalyl-CoA; Acetoacetyl-CoA; cis-Aconitate; meso-Tartaric acid; 2-Phospho-D-glycerate; (S)-Methylmalonyl-CoA; Formyl-CoA; Crotonoyl-CoA; Pentanoyl-CoA; (R,R)-Tartaric acid; Dihydroxyfumarate; 2-Phosphoglycolate; 4-Hydroxy-2-oxoglutarate; 2-Hydroxy-3-oxopropanoate; D-Ribulose 1,5-bisphosphate; (R)-Methylmalonyl-CoA; Ethylene glycol; Mesaconate; 3-Ethylmalate; 3-Oxalomalate; 3-Propylmalate; Formyl phosphate; 2-Hydroxy-3-oxoadipate; 2-Hydroxy-3-oxosuccinate; trans-2,3-Epoxysuccinate; (R)-3-Hydroxybutanoyl-CoA; L-threo-3-Methylaspartate; L-Malyl-CoA; L-erythro-3-Methylmalyl-CoA; 2-Methylfumaryl-CoA; N-Formylderivatives; (2S)-Ethylmalonyl-CoA; (2S)-Methylsuccinyl-CoA; (2R)-Ethylmalonyl-CoA; D-Ribulose 1-phosphate

## Modules complete in this genome
- Glyoxylate cycle (M00012)

## Related pathways
- Glycolysis / Gluconeogenesis; Citrate cycle (TCA cycle); Pentose phosphate pathway; Ascorbate and aldarate metabolism; Fatty acid degradation; Purine metabolism; Alanine, aspartate and glutamate metabolism; Glycine, serine and threonine metabolism; Pyruvate metabolism; Carbon fixation by Calvin cycle; Vitamin B6 metabolism; Nitrogen metabolism
